Isopentenyl diphosphate biosynthesis via DXP pathway in Synergistes jonesii

Class: Isoprenoid biosynthesis. Proteins placed by automatic annotation (unreviewed entries).

Sub-pathway: isopentenyl diphosphate from 1-deoxy-D-xylulose 5-phosphate
Step 1 of 6: 1-deoxy-D-xylulose-5-phosphate reductoisomerase (EC 1.1.1.267). Genes: dxr (EH55_10030, A0A073IPA4)
  2-C-methyl-D-erythritol 4-phosphate + NADP(+) = 1-deoxy-D-xylulose 5-phosphate + NADPH + H(+) [RHEA:13717]
Step 3 of 6: 4-(cytidine 5'-diphospho)-2-C-methyl-D-erythritol kinase (EC 2.7.1.148). Genes: ispE (EH55_10935, A0A073J0Y3)
  4-CDP-2-C-methyl-D-erythritol + ATP = 4-CDP-2-C-methyl-D-erythritol 2-phosphate + ADP + H(+) [RHEA:18437]
Step 4 of 6: 2-C-methyl-D-erythritol 2,4-cyclodiphosphate synthase (EC 4.6.1.12). Genes: ispF (EH55_10745, A0A073IP04)
  4-CDP-2-C-methyl-D-erythritol 2-phosphate = 2-C-methyl-D-erythritol 2,4-cyclic diphosphate + CMP [RHEA:23864]
Step 5 of 6: (E)-4-hydroxy-3-methylbut-2-enyl-diphosphate synthase (flavodoxin) (EC 1.17.7.3). Genes: ispG (EH55_10040, A0A073IQ16)
  (2E)-4-hydroxy-3-methylbut-2-enyl diphosphate + oxidized [flavodoxin] + H2O + 2 H(+) = 2-C-methyl-D-erythritol 2,4-cyclic diphosphate + reduced [flavodoxin] [RHEA:43604]
Step 6 of 6: 4-hydroxy-3-methylbut-2-enyl diphosphate reductase (EC 1.17.7.4). Genes: ispH (EH55_07610, A0A073IQR1)
  isopentenyl diphosphate + 2 oxidized [2Fe-2S]-[ferredoxin] + H2O = (2E)-4-hydroxy-3-methylbut-2-enyl diphosphate + 2 reduced [2Fe-2S]-[ferredoxin] + 2 H(+) [RHEA:24488]
  dimethylallyl diphosphate + 2 oxidized [2Fe-2S]-[ferredoxin] + H2O = (2E)-4-hydroxy-3-methylbut-2-enyl diphosphate + 2 reduced [2Fe-2S]-[ferredoxin] + 2 H(+) [RHEA:24825]
